Organism: Erwinia typographi. Proteins placed by automatic annotation (unreviewed entries).

Sub-pathway: phosphatidylethanolamine from CDP-diacylglycerol
Step 2 of 2: phosphatidylserine decarboxylase (EC 4.1.1.65). Genes: psd (NG99_09680, A0A0A3Z9E9)
  a 1,2-diacyl-sn-glycero-3-phospho-L-serine + H(+) = a 1,2-diacyl-sn-glycero-3-phosphoethanolamine + CO2 [RHEA:20828]

Pathway: phosphatidylethanolamine biosynthesis (phospholipid metabolism) in Erwinia typographi.
